Organism: Phyllostachys edulis
Source: MapMan bin assignment (PLAZA 5.0)

Genes assigned to this bin (7):
PH02Gene00437, PH02Gene02522, PH02Gene10799, PH02Gene25296, PH02Gene30092, PH02Gene30186, PH02Gene32964

MapMan bin: Lipid metabolism > lipid degradation > triacylglycerol lipase activities > diacyl-/triacylglycerol lipase activities > lipase (OBL)
Identifier: 5.7.1.2.3
Parent bin: Lipid metabolism > lipid degradation > triacylglycerol lipase activities > diacyl-/triacylglycerol lipase activities
